# Citrate cycle (TCA cycle) - Acidithiobacillus ferridurans
KEGG pathway afj00020
Organism: Acidithiobacillus ferridurans (Prokaryotes > Bacteria > other Pseudomonadota > Acidithiobacillus)
Derived from the reference map by orthology, which does not show that the pathway is active here.
Class: Metabolism > Carbohydrate metabolism

The citrate cycle (TCA cycle, Krebs cycle) is an important aerobic pathway for the final steps of the oxidation of carbohydrates and fatty acids. The cycle starts with acetyl-CoA, the activated form of acetate, derived from glycolysis and pyruvate oxidation for carbohydrates and from beta oxidation of fatty acids. The two-carbon acetyl group in acetyl-CoA is transferred to the four-carbon compound of oxaloacetate to form the six-carbon compound of citrate. In a series of reactions two carbons in citrate are oxidized to CO2 and the reaction pathway supplies NADH for use in the oxidative phosphorylation and other metabolic processes. The pathway also supplies important precursor metabolites including 2-oxoglutarate. At the end of the cycle the remaining four-carbon part is transformed back to oxaloacetate. According to the genome sequence data, many organisms seem to lack genes for the full cycle, but contain genes for specific segments.

Citrate cycle, first carbon oxidation, oxaloacetate => 2-oxoglutarate (module M00010, complete in this genome)
1) Oxaloacetate + Acetyl-CoA <=> Citrate. Citrate + CoA <=> Acetyl-CoA + H2O + Oxaloacetate (R00351, EC 2.3.3.5). Catalysed by 2-methylcitrate synthase: AFERRID_10130.
2) Citrate <=> Isocitrate. Citrate <=> cis-Aconitate + H2O (R01325, EC 4.2.1.3). Catalysed by aconitate hydratase A / 2-methylisocitrate dehydratase: AFERRID_16590. Then: Isocitrate <=> cis-Aconitate + H2O (R01900, EC 4.2.1.3). Catalysed by aconitate hydratase A / 2-methylisocitrate dehydratase: AFERRID_16590. Alternatively: Citrate <=> Isocitrate (R01324, EC 4.2.1.3). Catalysed by aconitate hydratase A / 2-methylisocitrate dehydratase: AFERRID_16590.
3) Isocitrate => 2-Oxoglutarate. Isocitrate + NADP+ <=> Oxalosuccinate + NADPH + H+ (R01899, EC 1.1.1.42). Catalysed by isocitrate dehydrogenase: AFERRID_16600. Then: Oxalosuccinate <=> 2-Oxoglutarate + CO2 (R00268, EC 1.1.1.42). Catalysed by isocitrate dehydrogenase: AFERRID_16600. Alternatively: Isocitrate + NADP+ <=> 2-Oxoglutarate + CO2 + NADPH + H+ (R00267, EC 1.1.1.42). Catalysed by isocitrate dehydrogenase: AFERRID_16600.

Pyruvate oxidation, pyruvate => acetyl-CoA (module M00307, complete in this genome)
1) Pyruvate + Thiamin diphosphate => 2-(alpha-Hydroxyethyl)thiamine diphosphate. Pyruvate + Thiamin diphosphate <=> 2-(alpha-Hydroxyethyl)thiamine diphosphate + CO2 (R00014, EC 1.2.4.1). Catalysed by pyruvate dehydrogenase E1 component subunit alpha: AFERRID_10170, AFERRID_27820; pyruvate dehydrogenase E1 component subunit beta: AFERRID_10160, AFERRID_27810.
2) 2-(alpha-Hydroxyethyl)thiamine diphosphate + Enzyme N6-(lipoyl)lysine <=> [Dihydrolipoyllysine-residue acetyltransferase] S-acetyldihydrolipoyllysine + Thiamin diphosphate (R03270, EC 1.2.4.1). Catalysed by pyruvate dehydrogenase E1 component subunit alpha: AFERRID_10170, AFERRID_27820; pyruvate dehydrogenase E1 component subunit beta: AFERRID_10160, AFERRID_27810.
3) [Dihydrolipoyllysine-residue acetyltransferase] S-acetyldihydrolipoyllysine <=> Acetyl-CoA + Enzyme N6-(dihydrolipoyl)lysine. Acetyl-CoA + Enzyme N6-(dihydrolipoyl)lysine <=> CoA + [Dihydrolipoyllysine-residue acetyltransferase] S-acetyldihydrolipoyllysine (R02569, EC 2.3.1.12). Catalysed by pyruvate dehydrogenase E2 component (dihydrolipoyllysine-residue acetyltransferase): AFERRID_27800.
- Alternative to steps 1-3: Pyruvate => Acetyl-CoA. Pyruvate + CoA + NAD+ <=> Acetyl-CoA + CO2 + NADH + H+ (R00209, EC 1.2.1.104). Catalysed by pyruvate dehydrogenase E1 component subunit alpha: AFERRID_10170, AFERRID_27820; pyruvate dehydrogenase E1 component subunit beta: AFERRID_10160, AFERRID_27810; dihydrolipoyl dehydrogenase: AFERRID_10150, AFERRID_21760, AFERRID_28620; pyruvate dehydrogenase E2 component (dihydrolipoyllysine-residue acetyltransferase): AFERRID_27800.
4) Enzyme N6-(dihydrolipoyl)lysine <=> Enzyme N6-(lipoyl)lysine. Enzyme N6-(dihydrolipoyl)lysine + NAD+ <=> Enzyme N6-(lipoyl)lysine + NADH + H+ (R07618, EC 1.8.1.4). Catalysed by dihydrolipoyl dehydrogenase: AFERRID_10150, AFERRID_21760, AFERRID_28620.

Citrate cycle (TCA cycle, Krebs cycle) (module M00009, partly present)
1) Acetyl-CoA + Oxaloacetate <=> Citrate. Reaction R00351 (AFERRID_10130), as in step 1 of module M00010.
2) Citrate <=> Isocitrate. Reaction R01325 (AFERRID_16590), as in step 2 of module M00010. Then: Reaction R01900 (AFERRID_16590), as in step 2 of module M00010. Alternatively: Reaction R01324 (AFERRID_16590), as in step 2 of module M00010.
3) Isocitrate => 2-Oxoglutarate. Reaction R01899 (AFERRID_16600), as in step 3 of module M00010. Then: Reaction R00268 (AFERRID_16600), as in step 3 of module M00010. Alternatively: Reaction R00267 (AFERRID_16600), as in step 3 of module M00010.
4) 2-Oxoglutarate + Enzyme N6-(lipoyl)lysine => [Dihydrolipoyllysine-residue succinyltransferase] S-succinyldihydrolipoyllysine. Reaction R00621 then R03316 or R01700. No gene is listed for this step.
5) [Dihydrolipoyllysine-residue succinyltransferase] S-succinyldihydrolipoyllysine <=> Succinyl-CoA + Enzyme N6-(dihydrolipoyl)lysine. Reaction R02570. No gene is listed for this step.
6) Enzyme N6-(dihydrolipoyl)lysine <=> Enzyme N6-(lipoyl)lysine. Reaction R07618 (AFERRID_10150, AFERRID_21760, AFERRID_28620), as in step 4 of module M00307.
7) Succinyl-CoA <=> Succinate. ATP + Succinate + CoA <=> ADP + Orthophosphate + Succinyl-CoA (R00405, EC 6.2.1.5). Catalysed by succinyl-CoA synthetase alpha subunit: AFERRID_16630; succinyl-CoA synthetase beta subunit: AFERRID_16610.
8) Succinate <=> Fumarate. Reaction R02164. No gene is listed for this step.
9) Fumarate <=> (S)-Malate. (S)-Malate <=> Fumarate + H2O (R01082, EC 4.2.1.2). Catalysed by fumarate hydratase, class II: AFERRID_06340.
10) (S)-Malate <=> Oxaloacetate. (S)-Malate + NAD+ <=> Oxaloacetate + NADH + H+ (R00342, EC 1.1.1.37). Catalysed by malate dehydrogenase: AFERRID_09490.

Modules complete in this genome
- Citrate cycle, first carbon oxidation, oxaloacetate => 2-oxoglutarate (M00010)
- Pyruvate oxidation, pyruvate => acetyl-CoA (M00307)
